L-arginine biosynthesis in Gymnopilus dilepis

Class: Amino-acid biosynthesis. Proteins placed by automatic annotation (unreviewed entries).

Sub-pathway: N(2)-acetyl-L-ornithine from L-glutamate
Step 1 of 4: amino-acid N-acetyltransferase (EC 2.3.1.1). Genes: CVT26_002012 (A0A409VBT1)
  L-glutamate + acetyl-CoA = N-acetyl-L-glutamate + CoA + H(+) [RHEA:24292]
Step 1 of 4: amino-acid N-acetyltransferase (EC 2.3.1.1); glutamate N-acetyltransferase (EC 2.3.1.35). Genes: CVT26_003144 (A0A409W2P0)
  L-glutamate + acetyl-CoA = N-acetyl-L-glutamate + CoA + H(+) [RHEA:24292]
  N(2)-acetyl-L-ornithine + L-glutamate = N-acetyl-L-glutamate + L-ornithine [RHEA:15349]
Step 2 of 4: acetylglutamate kinase (EC 2.7.2.8). Genes: CVT26_010256 (A0A409Y0Z2)
  N-acetyl-L-glutamate + ATP = N-acetyl-L-glutamyl 5-phosphate + ADP [RHEA:14629]

Not placed at a step:
Other members. Genes: CVT26_004645 (A0A409YTP8)
